Organism: Ziziphus jujuba
Source: PlantRegMap
Method: promoter motif matches that lie in conserved elements or pass the FunTFBS conservation filter

Targets with a functional binding site (FunTFBS) (7):
LOC107414017, LOC107419070, LOC107413336, LOC107420256, LOC107428596, LOC107416046, LOC107404557

Targets with a motif in a conserved element (71):
LOC107431247 LOC107434239 LOC107433926 LOC107412126 LOC107433639 LOC107424981 LOC107411006 LOC107430894 LOC107412846 LOC107422630 LOC107404697 LOC107431110 LOC107418435 LOC107404062 LOC107410525 LOC107413026 LOC107429125 LOC107431618 LOC107412443 LOC107403657 LOC107404063 LOC107435497 LOC107427853 LOC107412219 LOC107433600
LOC107425729 LOC107411906 LOC107425000 LOC107415955 LOC107414046 LOC107420140 LOC107432881 LOC107422238 LOC107432429 LOC107425904 LOC107415037 LOC107433196 LOC107434234 LOC107424140 LOC107425235 LOC107435609 LOC107434244 LOC107414546 LOC107430150 LOC107428556 LOC107431954 LOC107407458 LOC107431810 LOC107433186 LOC107404908
LOC107424917 LOC107424648 LOC107419753 LOC107411075 LOC107418737 LOC107407551 LOC107428081 LOC107406529 LOC107429275 LOC107429513 LOC107431706 LOC107407163 LOC107425358 LOC107423564 LOC107428980 LOC107419097 LOC107406940 LOC107427581 LOC107421619 LOC107427905 LOC107425211

Regulon: LOC107429709 targets
Product: auxin response factor 2-like
